Pathway: DNA replication - Acinetobacter nosocomialis
KEGG pathway ano03030
Organism: Acinetobacter nosocomialis (Prokaryotes > Bacteria > other Gammaproteobacteria > Acinetobacter)
Genes are placed on KEGG's reference pathway by orthology. The organism may not use every step.
Class: Genetic Information Processing > Replication and repair

Genes:
- RR32_12855: DNA polymerase III subunit epsilon [K14159; EC 3.1.26.4, 2.7.7.7]
- RR32_10610: DNA polymerase III subunit alpha [K02337; EC 2.7.7.7]
- RR32_07640: DNA polymerase III subunits gamma and tau [K02343; EC 2.7.7.7]
- RR32_10095: DNA polymerase III subunit delta' [K02341; EC 2.7.7.7]
- RR32_15455: DNA polymerase III subunit delta [K02340; EC 2.7.7.7]
- RR32_16920: DNA polymerase III subunit chi [K02339; EC 2.7.7.7]
- RR32_00010: DNA polymerase III subunit beta [K02338; EC 2.7.7.7]
- RR32_03635: DNA helicase [K02314; EC 5.6.2.3]
- RR32_05880: DNA helicase [K02314; EC 5.6.2.3]
- RR32_06960: DNA helicase [K02314; EC 5.6.2.3]
- RR32_14005: DNA primase [K02316; EC 2.7.7.101]
- RR32_00990: recombinase RecB [K03111]
- RR32_12460: ribonuclease HII [K03470; EC 3.1.26.4]
- RR32_15000: DNA polymerase I [K02335; EC 2.7.7.7]
- ligA (RR32_14195): NAD-dependent DNA ligase LigA [K01972; EC 6.5.1.2]
